Dimethylallyl diphosphate biosynthesis in Agathobacter ruminis

Class: Isoprenoid biosynthesis. Proteins placed by automatic annotation (unreviewed entries).

Sub-pathway: dimethylallyl diphosphate from (2E)-4-hydroxy-3-methylbutenyl diphosphate
Step 1 of 1: 4-hydroxy-3-methylbut-2-enyl diphosphate reductase (EC 1.17.7.4). Genes: ispH (CSX02_01930, A0A2G3E5Q4)
  dimethylallyl diphosphate + 2 oxidized [2Fe-2S]-[ferredoxin] + H2O = (2E)-4-hydroxy-3-methylbut-2-enyl diphosphate + 2 reduced [2Fe-2S]-[ferredoxin] + 2 H(+) [RHEA:24825]
  isopentenyl diphosphate + 2 oxidized [2Fe-2S]-[ferredoxin] + H2O = (2E)-4-hydroxy-3-methylbut-2-enyl diphosphate + 2 reduced [2Fe-2S]-[ferredoxin] + 2 H(+) [RHEA:24488]
